L-arginine biosynthesis I (via L-ornithine)

Organism: Spirodela polyrhiza
Source: SpirodelaCyc enzyme list, placed on PMN pathways by enzyme name (computationally predicted pathway/genome database)

Identifier: ARGSYN-PWY
Pathway class: L-arginine Biosynthesis
Sub-pathways: L-ornithine biosynthesis I
Linked pathways: L-glutamate -> L-glutamate Biosynthesis; L-aspartate -> L-aspartate biosynthesis
Evidence in the reference record: computational

Summary (from the reference record of this pathway):
In bacteria, fungi and plants, arginine is synthesized from ornithine. Ornithine can be formed either from the liner pathway (depicted here), or from the cyclic pathway (arginine biosynthesis II (acetyl cycle)). In the linear pathway, acetylornithine deacetylase (NAOD) is required for releasing ornithine from acetylornithine. NAOD activity has not been reported in plants. In the cyclic pathway, acetylornithine:N-acetylglutamate actyltransferase is required for releasing ornithine from acetylornithine. Arabidopsis homologs have been identified for catalyzing each of the steps in arginine biosynthesis. Yet, none has been demonstrated with enzyme activity experimentally.

Steps:
1. 2 ATP + L-glutamine + hydrogen carbonate + H2O => L-glutamate + carbamoyl phosphate + 2 ADP + phosphate + 2 H+ (EC 6.3.5.5; CARBPSYN-RXN)
   enzyme: carbamoyl phosphate synthetase, encoded by SPIPO8G0040100, SPIPO9G0051900
[L-ornithine biosynthesis I]
2. acetyl-CoA + L-glutamate => N-acetyl-L-glutamate + coenzyme A + H+ (EC 2.3.1.1; N-ACETYLTRANSFER-RXN)
   enzyme: N-acetylglutamate synthase, encoded by SPIPO2G0097400, SPIPO22G0036200, SPIPO3G0104000
3. N-acetyl-L-glutamate + ATP => N-acetylglutamyl-phosphate + ADP (EC 2.7.2.8; ACETYLGLUTKIN-RXN)
   enzyme: acetylglutamate kinase, encoded by SPIPO17G0023100
4. H+ + N-acetylglutamyl-phosphate + NADPH => N-acetyl-L-glutamate 5-semialdehyde + NADP+ + phosphate (EC 1.2.1.38; N-ACETYLGLUTPREDUCT-RXN)
   enzyme: N-acetylglutamylphosphate reductase, encoded by SPIPO2G0119600
5. L-glutamate + N-acetyl-L-glutamate 5-semialdehyde <=> N-acetyl-L-ornithine + 2-oxoglutarate (EC 2.6.1.11; ACETYLORNTRANSAM-RXN)
   enzyme: N-acetylornithine aminotransferase, encoded by SPIPO1G0100800
6. N-acetyl-L-ornithine + H2O => L-ornithine + acetate (EC 3.5.1.16; ACETYLORNDEACET-RXN)
   enzyme: acetylornithine deacetylase, encoded by SPIPO5G0061300
7. L-ornithine + carbamoyl phosphate <=> H+ + L-citrulline + phosphate (EC 2.1.3.3; ORNCARBAMTRANSFER-RXN)
   enzyme: ornithine carbamoyltransferase, encoded by SPIPO0G0020600
   follows step 1
8. L-aspartate + L-citrulline + ATP => H+ + L-arginino-succinate + diphosphate + AMP (EC 6.3.4.5; ARGSUCCINSYN-RXN)
   enzyme: argininosuccinate synthase, encoded by SPIPO7G0051300
9. L-arginino-succinate => L-arginine + fumarate (EC 4.3.2.1; ARGSUCCINLYA-RXN)
   enzyme: argininosuccinate lyase, encoded by SPIPO8G0040200, SPIPO8G0016900

Genes (13): SPIPO8G0040100, SPIPO9G0051900, SPIPO2G0097400, SPIPO22G0036200, SPIPO3G0104000, SPIPO17G0023100, SPIPO2G0119600, SPIPO1G0100800, SPIPO5G0061300, SPIPO0G0020600, SPIPO7G0051300, SPIPO8G0040200, SPIPO8G0016900
